Organism: Spongiactinospora gelatinilytica. Proteins placed by automatic annotation (unreviewed entries).

Sub-pathway: L-homocysteine from S-adenosyl-L-homocysteine
Step 1 of 1: adenosylhomocysteinase (EC 3.13.2.1). Genes: C1I98_39110 (A0A2W2F3A4), ahcY (C1I98_29095, A0A2W2FBF3)
  S-adenosyl-L-homocysteine + H2O = L-homocysteine + adenosine [RHEA:21708]

Pathway: L-homocysteine biosynthesis (amino-acid biosynthesis) in Spongiactinospora gelatinilytica.
